# Nutrient uptake > metal homeostasis > copper > regulation > bHLH-Ib-class iron/copper homeostasis regulator

Organism: Panicum hallii
Source: MapMan bin assignment (PLAZA 5.0)

Genes assigned to this bin (2):
- Pahal.9G532100
- Pahal.5G016500

Identifier: 25.4.3.1.3
Parent bin: Nutrient uptake > metal homeostasis > copper > regulation
